Organism: Syntrophobotulus glycolicus DSM 8271, genome GCF_000190635.1 (Clostridia); 7 of 12 orthologous groups of one pathway present.

- ribA, GTP cyclohydrolase II (COG0807; EC 3.5.4.25): SGLY_RS08950 (WP_013624965.1, 405 aa)
- RibD1, Diaminohydroxyphosphoribosylaminopyrimidine deaminase (COG0117; EC 3.5.4.26): SGLY_RS08940 (WP_041445283.1, 368 aa)
- RibD2, 5-amino-6-(5-phosphoribosylamino)uracil reductase (COG1985; EC 1.1.1.193): SGLY_RS08940 (WP_041445283.1, 368 aa)
- RibB, 3,4-dihydroxy-2-butanone 4-phosphate synthase (COG0108; EC 4.1.99.12): SGLY_RS08950 (WP_013624965.1, 405 aa)
- RibE, 6,7-dimethyl-8-ribityllumazine synthase (COG0054; EC 2.5.1.78): SGLY_RS08955 (WP_013624966.1, 154 aa)
- RibC, Riboflavin synthase (COG0307; EC 2.5.1.9): SGLY_RS08945 (WP_013624964.1, 218 aa)
- RibF1, FAD synthase (COG0196; EC 2.7.7.2): SGLY_RS11290 (WP_013625401.1, 310 aa)
Not found in this genome: gch3 (COG2429), ArfB (COG1402), RibCA (COG1731), RifK (COG1339), RibL (COG0615)

Pathway or system: Riboflavin/FAD biosynthesis.
